Organism: Thrips palmi. Proteins placed by automatic annotation (unreviewed entries).

Member: non-specific serine/threonine protein kinase (EC 2.7.11.1). Genes: LOC117653486 (A0A6P9AAI0)
  L-seryl-[protein] + ATP = O-phospho-L-seryl-[protein] + ADP + H(+) [RHEA:17989]
  L-threonyl-[protein] + ATP = O-phospho-L-threonyl-[protein] + ADP + H(+) [RHEA:46608]
Member: non-specific serine/threonine protein kinase (EC 2.7.11.1). Genes: LOC117653486 (A0A6P9AAD8)
  L-threonyl-[protein] + ATP = O-phospho-L-threonyl-[protein] + ADP + H(+) [RHEA:46608]
  L-seryl-[protein] + ATP = O-phospho-L-seryl-[protein] + ADP + H(+) [RHEA:17989]
Other members. Genes: LOC117639224 (A0A6P8XUJ1), LOC117640108 (A0A6P8XYT2), LOC117640932 (A0A6P8Y2Y7), LOC117641976 (A0A6P8Y7I1), LOC117640307 (A0A6P8Y7L1), LOC117640355 (A0A6P8Y7U5), LOC117640377 (A0A6P8Y9M7), LOC117640467 (A0A6P8Y9Q1), LOC117641666 (A0A6P8YDV3), LOC117643265 (A0A6P8YE00), LOC117643282 (A0A6P8YE38), LOC117642220 (A0A6P8YGM1), LOC117642265 (A0A6P8YGV1), LOC117644075 (A0A6P8YHB4), LOC117643167 (A0A6P8YLT3), LOC117645138 (A0A6P8YM38), LOC117643434 (A0A6P8YN13), LOC117645383 (A0A6P8YNA4), LOC117643645 (A0A6P8YNX6), LOC117645974 (A0A6P8YR11), LOC117644822 (A0A6P8YSJ7), LOC117645026 (A0A6P8YTK8), LOC117646546 (A0A6P8YTU2), LOC117646708 (A0A6P8YUI8), LOC117646241 (A0A6P8Z043), LOC117645243 (A0A6P8Z3L5), LOC117645382 (A0A6P8Z478), LOC117645436 (A0A6P8Z4K7), LOC117647243 (A0A6P8Z4Y2), LOC117639228 (A0A6P8ZGR8), LOC117639988 (A0A6P8ZHK5), LOC117640922 (A0A6P8ZIM0), LOC117641694 (A0A6P8ZJC4), LOC117645244 (A0A6P8ZMU0), LOC117649357 (A0A6P8ZS21), LOC117649864 (A0A6P8ZUF4), LOC117650025 (A0A6P8ZVK4), LOC117650278 (A0A6P8ZVU8), LOC117650254 (A0A6P8ZWB6), LOC117650434 (A0A6P8ZWJ8), LOC117651086 (A0A6P8ZZ56), LOC117651174 (A0A6P8ZZL0), LOC117651544 (A0A6P9A254), LOC117651850 (A0A6P9A2W4), LOC117651677 (A0A6P9A328), LOC117651965 (A0A6P9A3L5), LOC117652064 (A0A6P9A3Y2), LOC117651489 (A0A6P9A400), LOC117651776 (A0A6P9A451), LOC117652305 (A0A6P9A574), LOC117652463 (A0A6P9A5R7), LOC117652857 (A0A6P9A7H3), LOC117653509 (A0A6P9AAP9), LOC117654392 (A0A6P9AEY6), LOC117653489 (A0A6P9AHX2), LOC117654400 (A0A6P9AMU4)

Pathway: protein ubiquitination (protein modification) in Thrips palmi.
